Amino acid metabolism > biosynthesis > serine family > non-photorespiratory serine > phosphoserine phosphatase
Marchantia polymorpha, MapMan bin assignment (PLAZA 5.0)

Identifier: 4.1.4.1.3
Parent bin: Amino acid metabolism > biosynthesis > serine family > non-photorespiratory serine

Genes assigned to this bin (1):
- Mapoly0023s0019
